# Benzoate degradation - Kosakonia pseudosacchari
KEGG pathway kpse00362
Organism: Kosakonia pseudosacchari (Prokaryotes > Bacteria > Enterobacteria > Kosakonia)
The steps and any description are KEGG's general ones. This genome's genes are matched to them by orthology.
Class: Metabolism > Xenobiotics biodegradation and metabolism

Reactions
* Cyclohexane-1-carboxylate => trans-4-Hydroxycyclohexanecarboxylate. Cyclohexane-1-carboxylate + 2 Reduced ferredoxin + Oxygen + 2 H+ <=> trans-4-Hydroxycyclohexanecarboxylate + 2 Oxidized ferredoxin + H2O (R13327, EC 1.14.15.40). Catalysed by ferredoxin, 2Fe-2S: fdx (IP581_16795).
* 2-Hydroxymuconate <=> gamma-Oxalocrotonate (R03966, EC 5.3.2.6). Catalysed by 4-oxalocrotonate tautomerase: pptA (IP581_11375).
* 3-Oxoadipyl-CoA => Succinyl-CoA + Acetyl-CoA. Succinyl-CoA + Acetyl-CoA <=> CoA + 3-Oxoadipyl-CoA (R00829, EC 2.3.1.16). Catalysed by acetyl-CoA acyltransferase: fadA (IP581_01005), fadI (IP581_15870).
* 3-Hydroxypimeloyl-CoA => 3-Oxopimeloyl-CoA. 3-Hydroxypimeloyl-CoA + NAD+ <=> 3-Oxopimeloyl-CoA + NADH + H+ (R05305, EC 1.1.1.35). Catalysed by 3-hydroxyacyl-CoA dehydrogenase / enoyl-CoA hydratase / 3-hydroxybutyryl-CoA epimerase: fadJ (IP581_15865); 3-hydroxyacyl-CoA dehydrogenase / enoyl-CoA hydratase / 3-hydroxybutyryl-CoA epimerase / enoyl-CoA isomerase: fadB (IP581_01010).
* 3-Oxopimeloyl-CoA => Glutaryl-CoA. 3-Oxopimeloyl-CoA + CoA <=> Glutaryl-CoA + Acetyl-CoA (R05586, EC 2.3.1.16). Catalysed by acetyl-CoA acyltransferase: fadA, fadI.
* Crotonoyl-CoA => (S)-3-Hydroxybutanoyl-CoA. (S)-3-Hydroxybutanoyl-CoA <=> Crotonoyl-CoA + H2O (R03026, EC 4.2.1.17). Catalysed by 3-hydroxyacyl-CoA dehydrogenase / enoyl-CoA hydratase / 3-hydroxybutyryl-CoA epimerase: fadJ; 3-hydroxyacyl-CoA dehydrogenase / enoyl-CoA hydratase / 3-hydroxybutyryl-CoA epimerase / enoyl-CoA isomerase: fadB.
* Acetoacetyl-CoA => Acetyl-CoA. 2 Acetyl-CoA <=> CoA + Acetoacetyl-CoA (R00238, EC 2.3.1.16, 2.3.1.9). Catalysed by acetyl-CoA C-acetyltransferase: IP581_07665, IP581_10450, IP581_18765; acetyl-CoA acyltransferase: fadA, fadI.
